Spermidine biosynthesis in Natronorubrum thiooxidans

Class: Amine and polyamine biosynthesis. Proteins placed by automatic annotation (unreviewed entries).

Sub-pathway: spermidine from putrescine
Step 1 of 1: spermidine synthase (EC 2.5.1.16). Genes: speE (SAMN05421752_10166, A0A1N7C1S6)
  S-adenosyl 3-(methylsulfanyl)propylamine + putrescine = S-methyl-5'-thioadenosine + spermidine + H(+) [RHEA:12721]
